# Glycosylphosphatidylinositol (GPI)-anchor biosynthesis - Cardiocondyla obscurior
KEGG pathway cobs00563
Organism: Cardiocondyla obscurior (Eukaryotes > Animals > Insects > Hymenoptera)
Projected from a reference pathway through KEGG orthologs, so not all of it need apply to this organism.
Only part of this genome's gene assignments is listed here.
Class: Metabolism > Glycan biosynthesis and metabolism

[GPI-anchor biosynthesis, core oligosaccharide (module M00065, partly present)]
(1) 1-Phosphatidyl-D-myo-inositol => (GlcNAc)1 (Ino-P)1. UDP-N-acetyl-D-glucosamine + 1-Phosphatidyl-D-myo-inositol <=> UDP + G00143 (R05916, EC 2.4.1.198). Catalysed by phosphatidylinositol N-acetylglucosaminyltransferase subunit A: Pig-a (139113534); phosphatidylinositol N-acetylglucosaminyltransferase subunit C: Pig-c (139112424); phosphatidylinositol N-acetylglucosaminyltransferase subunit Q: Pig-q (139111819); phosphatidylinositol N-acetylglucosaminyltransferase subunit P: Pig-p (139113515).
(2) (GlcNAc)1 (Ino-P)1 => (GlcN)1 (Ino-P)1. G00143 + H2O <=> G00144 + Acetate (R05917, EC 3.5.1.89). Catalysed by N-acetylglucosaminylphosphatidylinositol deacetylase: Pig-l (139109516).
(3) (GlcN)1 (Ino-P)1 => (GlcN)1 (Ino(acyl)-P)1. Reaction R05918.
(4) (GlcN)1 (Ino(acyl)-P)1 => (GlcN)1 (Ino(acyl)-P)1 (Man)1. Dolichyl phosphate D-mannose + G00145 <=> Dolichyl phosphate + G00146 (R05919, EC 2.4.1.-). Catalysed by GPI mannosyltransferase 1 subunit M: 139112365; GPI mannosyltransferase 1 subunit X: 139106933.
(5) (GlcN)1 (Ino(acyl)-P)1 (Man)1 <=> (GlcN)1 (Ino(acyl)-P)1 (Man)2. G00146 + Dolichyl phosphate D-mannose <=> G13128 + Dolichyl phosphate (R12350, EC 2.4.1.-). Catalysed by GPI mannosyltransferase 2: Pig-v (139101857).
(6) (GlcN)1 (Ino(acyl)-P)1 (Man)2 <=> (GlcN)1 (Ino(acyl)-P)1 (Man)2 (EtN)1 (P)1. G13128 + Phosphatidylethanolamine <=> G00148 + 1,2-Diacyl-sn-glycerol (R12351, EC 2.7.-.-). Catalysed by GPI ethanolamine phosphate transferase 1: 139110457.
(7) (GlcN)1 (Ino(acyl)-P)1 (Man)2 (EtN)1 (P)1 => (GlcN)1 (Ino(acyl)-P)1 (Man)3 (EtN)1 (P)1. Dolichyl phosphate D-mannose + G00148 <=> Dolichyl phosphate + G00149 (R05922, EC 2.4.1.-). Catalysed by GPI mannosyltransferase 3: Pig-b (139101770).
(8) (GlcN)1 (Ino(acyl)-P)1 (Man)3 (EtN)1 (P)1 => (GlcN)1 (Ino(acyl)-P)1 (Man)3 (EtN)2 (P)2. Phosphatidylethanolamine + G00149 <=> 1,2-Diacyl-sn-glycerol + G13044 (R08107, EC 2.7.-.-). Catalysed by GPI ethanolamine phosphate transferase 2/3 subunit F: Pig-f (139109234); GPI ethanolamine phosphate transferase 3 subunit O: Pig-o (139109303).
(9) (GlcN)1 (Ino(acyl)-P)1 (Man)3 (EtN)2 (P)2 => (GlcN)1 (Ino(acyl)-P)1 (Man)3 (EtN)3 (P)3. Phosphatidylethanolamine + G13044 <=> 1,2-Diacyl-sn-glycerol + G13152 (R12702, EC 2.7.-.-). Catalysed by GPI ethanolamine phosphate transferase 2/3 subunit F: Pig-f; ethanolamine phosphate transferase 2 subunit G: Pig-g (139108068).

[GPI-anchor remodeling (module M00983, partly present)]
(1) C22970 => C22971. C22970 + H2O <=> C22971 + Hexadecanoic acid (R13398, EC 3.-.-.-). Catalysed by GPI inositol-deacylase: 139113062.
(2) C22971 => C22963. Reaction R13399.
(3) C22963 => C22964. C22963 + H2O <=> C22964 + Unsaturated fatty acid (R13394, EC 3.1.1.-). Catalysed by post-GPI attachment to proteins factor 3: Pgap3 (139112107).
(4) C22964 => C22965. Reaction R13396.

[Further reactions]
- Dolichyl phosphate D-mannose + (GlcN)1 (Ino(acyl)-P)1 (Man)3 (EtN)1 (P)1 => (GlcN)1 (Ino(acyl)-P)1 (Man)4 (EtN)1 (P)1. Dolichyl phosphate D-mannose + G00149 <=> Dolichyl phosphate + G00140 (R07129, EC 2.4.1.-). Catalysed by GPI mannosyltransferase 4: Pig-z (139103983).
- (GlcN)1 (Ino(acyl)-P)1 (Man)4 (EtN)1 (P)1 + Phosphatidylethanolamine => (GlcN)1 (Ino(acyl)-P)1 (Man)4 (EtN)2 (P)2. Phosphatidylethanolamine + G00140 <=> 1,2-Diacyl-sn-glycerol + G00141 (R05923, EC 2.7.-.-). Catalysed by GPI ethanolamine phosphate transferase 2/3 subunit F: Pig-f; GPI ethanolamine phosphate transferase 3 subunit O: Pig-o.
- (GlcN)1 (Ino(acyl)-P)1 (Man)4 (EtN)2 (P)2 + Phosphatidylethanolamine => (GlcN)1 (Ino(acyl)-P)1 (Man)4 (EtN)3 (P)3. Phosphatidylethanolamine + G00141 <=> 1,2-Diacyl-sn-glycerol + G00151 (R05924, EC 2.7.-.-). Catalysed by GPI ethanolamine phosphate transferase 2/3 subunit F: Pig-f; ethanolamine phosphate transferase 2 subunit G: Pig-g.
- C22972 => Hexadecanoic acid + C22966. C22972 + H2O <=> C22966 + Hexadecanoic acid (R12687, EC 3.-.-.-). Catalysed by GPI inositol-deacylase: 139113062.
- C22966 => C22967. C22966 + H2O <=> C22967 + Unsaturated fatty acid (R13395, EC 3.1.1.-). Catalysed by post-GPI attachment to proteins factor 3: Pgap3.

[Other genes on the map]
- Gaa1 (139105541): GPI-anchor transamidase subunit GAA1 [K05289]
- 139108114: putative GPI-anchor transamidase [K05290]
- Pig-s (139111119): GPI-anchor transamidase subunit S [K05291]
- Pig-t (139101150): GPI-anchor transamidase subunit T [K05292]
- Pig-u (139110691): GPI-anchor transamidase subunit U [K05293]
